Organism: Lupinus albus
Source: MapMan bin assignment (PLAZA 5.0)

Genes assigned to this bin (3):
- Lalb_Chr15g0088511
- Lalb_Chr15g0088521
- Lalb_Chr18g0057621

MapMan bin: Vesicle trafficking > post-Golgi trafficking > vesicle tethering > GARP/EARP complexes > component VPS53/HIT1
Identifier: 22.3.4.8.3
Parent bin: Vesicle trafficking > post-Golgi trafficking > vesicle tethering > GARP/EARP complexes
